# Chromatin organisation > nucleosome remodeling > SWI/SNF chromatin remodeling complexes > BAF-type modules > component AN3/GIF

Organism: Trochodendron aralioides
Source: MapMan bin assignment (PLAZA 5.0)

Genes assigned to this bin (6):
- TAR374G0533
- TAR365G1012
- TAR633G1765
- TAR406G0006
- TAR633G0935
- TAR636G3277

Identifier: 12.4.1.2.1
Parent bin: Chromatin organisation > nucleosome remodeling > SWI/SNF chromatin remodeling complexes > BAF-type modules
